Organism: Mus musculus (translated from human by orthology)

Regulation collected from pathway and interaction resources:
- Signalling regulators without a cited paper, each activates [this gene product]: Map4k2, Npr2, Ptk2b, Yes1 [Wang]
- Foxp3 (Forkhead box protein P3) regulates transcription of [this gene product] [HTRIdb; PMID 20554955]
- Binding partners, no direction known: Galt [HINT, HuRI, IntAct; PMID 33961781, 32296183]

Target: Ubtd2
Identifier: Q6PGH0
Protein name: Ubiquitin domain-containing protein 2